UDP-N-acetyl-alpha-D-glucosamine biosynthesis in Loigolactobacillus backii

Class: Nucleotide-sugar biosynthesis. Proteins placed by automatic annotation (unreviewed entries).

Sub-pathway: UDP-N-acetyl-alpha-D-glucosamine from N-acetyl-alpha-D-glucosamine 1-phosphate
Step 1 of 1: UDP-N-acetylglucosamine diphosphorylase (EC 2.7.7.23); glucosamine-1-phosphate N-acetyltransferase (EC 2.3.1.157). Genes: glmU (AYR53_05630, A0A192H1Z7)
  N-acetyl-alpha-D-glucosamine 1-phosphate + UTP + H(+) = UDP-N-acetyl-alpha-D-glucosamine + diphosphate [RHEA:13509]
  alpha-D-glucosamine 1-phosphate + acetyl-CoA = N-acetyl-alpha-D-glucosamine 1-phosphate + CoA + H(+) [RHEA:13725]
